Lysine degradation - Bacillus paralicheniformis
KEGG pathway blh00310
Organism: Bacillus paralicheniformis (Prokaryotes > Bacteria > Bacilli > Bacillus)
Derived from the reference map by orthology, which does not show that the pathway is active here.
Class: Metabolism > Amino acid metabolism

Reactions:
  5-Aminopentanoate <=> 5-Oxopentanoate. 5-Aminopentanoate + 2-Oxoglutarate <=> 5-Oxopentanoate + L-Glutamate (R02274, EC 2.6.1.48). Catalysed by 4-aminobutyrate aminotransferase / (S)-3-amino-2-methylpropionate transaminase / 5-aminovalerate transaminase: gabT (BaLi_c04950).
  5-Oxopentanoate <=> Glutarate. 5-Oxopentanoate + NAD+ + H2O <=> Glutarate + NADH + H+ (R02401, EC 1.2.1.20). Catalysed by succinate-semialdehyde dehydrogenase / glutarate-semialdehyde dehydrogenase: gabD (BaLi_c04970).
  Acetoacetyl-CoA => Acetyl-CoA. 2 Acetyl-CoA <=> CoA + Acetoacetyl-CoA (R00238, EC 2.3.1.9). Catalysed by acetyl-CoA C-acetyltransferase: mmgA (BaLi_c39840).
  [Dihydrolipoyllysine-residue succinyltransferase] S-glutaryldihydrolipoyllysine => Glutaryl-CoA. Glutaryl-CoA + Enzyme N6-(dihydrolipoyl)lysine <=> CoA + [Dihydrolipoyllysine-residue succinyltransferase] S-glutaryldihydrolipoyllysine (R02571, EC 2.3.1.61). Catalysed by 2-oxoglutarate dehydrogenase E2 component (dihydrolipoamide succinyltransferase): odhB (BaLi_c23440).
  Enzyme N6-(dihydrolipoyl)lysine => Enzyme N6-(lipoyl)lysine. Enzyme N6-(dihydrolipoyl)lysine + NAD+ <=> Enzyme N6-(lipoyl)lysine + NADH + H+ (R07618, EC 1.8.1.4). Catalysed by dihydrolipoyl dehydrogenase: acoL (BaLi_c09560), pdhD (BaLi_c17120), lpdV (BaLi_c26670).
  L-Lysine <=> (3S)-3,6-Diaminohexanoate (R00461, EC 5.4.3.2). Catalysed by lysine 2,3-aminomutase: kamA (BaLi_c23790).
  Acetoacetate + Butanoyl-CoA => Acetoacetyl-CoA. Butanoyl-CoA + Acetoacetate <=> Butanoic acid + Acetoacetyl-CoA (R01365, EC 2.8.3.9). Catalysed by acetate CoA/acetoacetate CoA-transferase alpha subunit: yodS (BaLi_c23830); acetate CoA/acetoacetate CoA-transferase beta subunit: yodR (BaLi_c23820).
  D-Lysine <=> 6-Amino-2-oxohexanoate. D-Lysine + 2-Oxo acid <=> 6-Amino-2-oxohexanoate + D-Amino acid (R02851, EC 2.6.1.21). Catalysed by D-alanine transaminase: dat (BaLi_c11520).
  4-Trimethylammoniobutanal => 4-Trimethylammoniobutanoate. 4-Trimethylammoniobutanal + NAD+ + H2O <=> 4-Trimethylammoniobutanoate + NADH + H+ (R03283, EC 1.2.1.3). Catalysed by aldehyde dehydrogenase (NAD+): dhaS (BaLi_c23350), ywdH (BaLi_c40250).
